MapMan bin: RNA processing > pre-mRNA splicing > spliceosome-associated non-snRNP MOS4-associated complex (MAC) > associated components > component MOS2
Species: Utricularia gibba
Database: MapMan bin assignment (PLAZA 5.0)
Identifier: 16.2.5.2.8
Parent bin: RNA processing > pre-mRNA splicing > spliceosome-associated non-snRNP MOS4-associated complex (MAC) > associated components

Genes assigned to this bin (1):
- unitig_748.g8160
